MapMan bin: Protein biosynthesis > ribosome biogenesis > rRNA biosynthesis > rRNA transcription > rDNA transcriptional regulator (MAS2)
Species: Actinidia chinensis
Database: MapMan bin assignment (PLAZA 5.0)
Identifier: 17.1.1.1.3
Parent bin: Protein biosynthesis > ribosome biogenesis > rRNA biosynthesis > rRNA transcription

Genes assigned to this bin (2):
- Actinidia21120
- Actinidia24902
